EMBL GEMs Nitrobacter vulgaris Ab1: Methylglyoxal Metabolism
Organism: Nitrobacter vulgaris Ab1
4 reactions and 3 genes.
The model file names no subsystems; reactions are grouped by the subsystem or pathway that their identifiers have in BiGG, VMH, KEGG or MetaCyc, so a group may be only a fragment of its pathway.

reaction | equation | compartment | EC | gene rule | PMID
Methylglyoxal synthase | Dihydroxyacetone phosphate -> Methylglyoxal + Phosphate | cytosol | 4.2.3.3 | none (spontaneous) | -
Aldose reductase (methylglyoxal) | H+ + Methylglyoxal + NADPH -> Acetol + NADP+ | cytosol | 1.1.1.- | WP_079446842.1 | -
Lactoylglutathione lyase | Reduced glutathione + Methylglyoxal -> (R)-S-Lactoylglutathione | cytosol | 4.4.1.5 | WP_079446772.1 | -
Hydroxyacylglutathione hydrolase | H2O + (R)-S-Lactoylglutathione -> Reduced glutathione + H+ + D-Lactate | cytosol | 3.1.2.6 | WP_079448089.1 | -

Genes: WP_079446842.1, WP_079448089.1, WP_079446772.1